Transport, Outer Membrane in Arenibacter nanhaiticus CGMCC 1 8863
Subsystem of EMBL GEMs Arenibacter nanhaiticus CGMCC 1 8863, a genome-scale metabolic model of Arenibacter nanhaiticus CGMCC 1 8863. It holds 14 reactions and 3 genes.
The model file names no subsystems; reactions are grouped by the subsystem or pathway that their identifiers have in BiGG, VMH, KEGG or MetaCyc, so a group may be only a fragment of its pathway.

- 2-Dehydro-D-gluconate [extracellular space] <=> 2-Dehydro-D-gluconate [periplasm]. Ketogluconate transport via diffusion  extracellular to periplasm, no gene assigned.
- 3-Methylbutanoic acid [extracellular space] <=> 3-Methylbutanoic acid [periplasm]. 3-methylbutanoic acid transport via diffusion (extracellular to periplasm), encoded by WP_072763324.1.
- 3-Oxoadipate [extracellular space] <=> 3-Oxoadipate [periplasm]. 3OXOADPt LPAREN ex RPAREN, no gene assigned.
- Arsenate [extracellular space] <=> Arsenate [periplasm]. Arsenate transporter (extracellular to periplasm), encoded by WP_072763324.1.
- Butanol [extracellular space] <=> Butanol [periplasm]. Butanol transport via diffusion (extracellular to periplasm), encoded by WP_072763324.1.
- Choline sulfate [extracellular space] <=> Choline sulfate [periplasm]. CHOLS LPAREN ex RPAREN, encoded by WP_072764164.1.
- Dodecanoate (n-C12:0) [extracellular space] => Dodecanoate (n-C12:0) [periplasm]. Fatty acid (dodecanoate) transport via facilitated irreversible diffusion (extracellular to periplasm), no gene assigned.
- Fe-enterobactin [extracellular space] + H+ [periplasm] => H+ [cytosol] + Fe-enterobactin [periplasm]. Fe-enterobactin transport via ton system (extracellular), no gene assigned.
- Ferrioxamine-E-fe [extracellular space] <=> Ferrioxamine-E-fe [periplasm]. Ferrioxamine E fe transport via diffusion extracellular to periplasm, no gene assigned.
- Guanine [extracellular space] <=> Guanine [periplasm]. Guanine transport via diffusion (extracellular to periplasm), encoded by WP_072763324.1.
- 4-Hydroxyphenylacetate [extracellular space] <=> 4-Hydroxyphenylacetate [periplasm]. 4-hydroxyphenylacetate transport via diffusion (extracellular to periplasm), encoded by WP_072763661.1.
- Isobutyrate [extracellular space] <=> Isobutyrate [periplasm]. Isobutyrate transport via diffusion (extracellular to periplasm), encoded by WP_072763324.1.
- KDO(2)-lipid IV(A) [periplasm] => KDO(2)-lipid IV(A) [extracellular space]. KDO(2)-lipid IV A transport via vector (periplasm to extracellular), no gene assigned.
- Toluene [extracellular space] <=> Toluene [periplasm]. Toluene  outer membrane porin transport, encoded by WP_072763324.1.